Organism: Brassica rapa
Source: MapMan bin assignment (PLAZA 5.0)

Serpin (14):
BraA01t02987Z, BraA03t10889Z, BraA03t11210Z, BraA04t18198Z, BraA04t18199Z, BraA05t19956Z, BraA06t26253Z, BraA09t37056Z, BraA09t37155Z, BraA09t37156Z, BraA09t39779Z, BraA09t39780Z, BraA10t42891Z, BraA10t44584Z

Kunitz (29):
BraA07t31402Z, BraA09t37420Z, BraA09t37131Z, BraA08t34998Z, BraA02t06839Z, BraA02t06909Z, BraA02t06910Z, BraA07t28908Z, BraA02t06895Z, BraA02t06836Z, BraA07t31479Z, BraA02t06908Z, BraA02t06900Z, BraA02t06838Z, BraA06t24533Z, BraA07t31472Z, BraA07t31470Z, BraA01t02083Z, BraA08t32905Z, BraA05t21095Z, BraA08t35076Z, BraA02t06907Z, BraA07t31310Z, BraA07t31473Z, BraA07t31400Z,
BraA07t30625Z, BraA09t39269Z, BraA07t31471Z, BraA07t31474Z

PR6 (5):
BraA04t17113Z, BraA04t18430Z, BraA04t18431Z, BraA06t27542Z, BraA06t27650Z

Cystatin (20):
BraA01t04133Z, BraA06t27369Z, BraA04t17981Z, BraA09t38071Z, BraA10t44631Z, BraA04t18580Z, BraA05t20293Z, BraA09t38072Z, BraA03t13434Z, BraA09t37913Z, BraA03t11524Z, BraA05t22497Z, BraA01t02011Z, BraA03t11061Z, BraA01t02013Z, BraA08t33241Z, BraA02t08144Z, BraA03t09579Z, BraA03t14084Z, BraA02t05119Z

MapMan bin: Protein homeostasis > proteolysis > protease inhibitor activities
Identifier: 19.4.6
Parent bin: Protein homeostasis > proteolysis
Child terms with annotated genes: Protein homeostasis > proteolysis > protease inhibitor activities > Serpin protease inhibitor (14); Protein homeostasis > proteolysis > protease inhibitor activities > Kunitz protease inhibitor (29); Protein homeostasis > proteolysis > protease inhibitor activities > PR6 protease inhibitor (5); Protein homeostasis > proteolysis > protease inhibitor activities > Cystatin protease inhibitor (20)
